Vancomycin resistance - Kushneria marisflavi
KEGG pathway kma01502
Organism: Kushneria marisflavi (Prokaryotes > Bacteria > other Gammaproteobacteria > Kushneria)
The steps and any description are KEGG's general ones. This genome's genes are matched to them by orthology.
Class: Human Diseases > Drug resistance: antimicrobial

Genes:
  B9H00_08085: D-alanine--D-alanine ligase A [K01921; EC 6.3.2.4]
  B9H00_13425: alanine racemase [K01775; EC 5.1.1.1]
  B9H00_15455: UDP-N-acetylmuramoyl-tripeptide--D-alanyl-D-alanine ligase [K01929; EC 6.3.2.10]
  B9H00_15460: phospho-N-acetylmuramoyl-pentapeptide-transferase [K01000; EC 2.7.8.13]
  B9H00_15475: undecaprenyldiphospho-muramoylpentapeptide beta-N-acetylglucosaminyltransferase [K02563; EC 2.4.1.227]
